EMBL GEMs Alkalibacterium gilvum DSM 25751: Nucleotide Salvage Pathway
Organism: Alkalibacterium gilvum DSM 25751
87 reactions and 48 genes.
The model file names no subsystems; reactions are grouped by the subsystem or pathway that their identifiers have in BiGG, VMH, KEGG or MetaCyc, so a group may be only a fragment of its pathway.

reaction | equation | compartment | EC | gene rule | PMID
Adenylate kinase | AMP + ATP <=> 2 ADP | cytosol | 2.7.4.3 | WP_091635923.1 | -
Adenylate cyclase | ATP => CAMP + Diphosphate | cytosol | 4.6.1.1 | - | -
3',5'-cyclic-nucleotide phosphodiesterase | CAMP + H2O => AMP + H+ | cytosol | 3.1.4.53 | WP_091632642.1 | -
ADPribose diphosphatase | ADPribose + H2O => AMP + 2 H+ + Alpha-D-Ribose 5-phosphate | cytosol | 3.6.1.13 | WP_091635093.1 or WP_091635281.1 | -
ATP amine hydrolysis (spontaneous) | ATP + H+ + H2O => ITP + Ammonium | cytosol | 3.5.4.18 | none (spontaneous) | -
Nucleoside-triphosphatase (ITP) | H2O + ITP => H+ + IDP + Phosphate | cytosol | 3.6.1.5 | WP_091631623.1 | -
Nucleoside triphosphate pyrophosphorylase (itp) | H2O + ITP => H+ + IMP + Diphosphate | cytosol | 3.6.1.8 | WP_091632198.1 or WP_091633657.1 | -
Cytosine deaminase | Cytosine + H+ + H2O => Ammonium + Uracil | cytosol | 3.5.4.1 | WP_091634377.1 or WP_091635230.1 or WP_091635991.1 | -
Deoxyuridine phosphorylase | Deoxyuridine + Phosphate <=> 2-Deoxy-D-ribose 1-phosphate + Uracil | cytosol | 2.4.2.4 | WP_091635622.1 | -
Purine-nucleoside phosphorylase (Deoxyadenosine) | Deoxyadenosine + Phosphate <=> 2-Deoxy-D-ribose 1-phosphate + Adenine | cytosol | 2.4.2.1 | WP_091631691.1 or WP_091631988.1 | -
Purine-nucleoside phosphorylase (Deoxyguanosine) | Deoxyguanosine + Phosphate <=> 2-Deoxy-D-ribose 1-phosphate + Guanine | cytosol | 2.4.2.4 | WP_091631691.1 or WP_091631988.1 | -
Purine-nucleoside phosphorylase (Deoxyinosine) | Deoxyinosine + Phosphate <=> 2-Deoxy-D-ribose 1-phosphate + Hypoxanthine | cytosol | 2.4.2.4 | WP_091631691.1 or WP_091631988.1 | -
Thymidine phosphorylase | Phosphate + Thymidine <=> 2-Deoxy-D-ribose 1-phosphate + Thymine | cytosol | 2.4.2.4 | WP_091635622.1 | -
Hypoxanthine phosphoribosyltransferase (Hypoxanthine) | Hypoxanthine + 5-Phospho-alpha-D-ribose 1-diphosphate => IMP + Diphosphate | cytosol | 2.4.2.8 | WP_091633671.1 | -
Purine-nucleoside phosphorylase (Inosine) | Inosine + Phosphate <=> Hypoxanthine + Alpha-D-Ribose 1-phosphate | cytosol | 2.4.2.15 | WP_091631691.1 or WP_091631988.1 | -
Purine-nucleoside phosphorylase (Adenosine) | Adenosine + Phosphate <=> Adenine + Alpha-D-Ribose 1-phosphate | cytosol | 2.4.2.1 | WP_091631691.1 or WP_091631988.1 | -
Adenine phosphoribosyltransferase | Adenine + 5-Phospho-alpha-D-ribose 1-diphosphate => AMP + Diphosphate | cytosol | 2.4.2.8 | WP_091631801.1 or WP_091633622.1 | -
Purine-nucleoside phosphorylase (Guanosine) | Guanosine + Phosphate <=> Guanine + Alpha-D-Ribose 1-phosphate | cytosol | 2.4.2.15 | WP_091631691.1 or WP_091631988.1 | -
Guanine deaminase | Guanine + H+ + H2O => Ammonium + Xanthine | cytosol | 3.5.4.3 | WP_091631951.1 | -
Purine-nucleoside phosphorylase (Xanthosine) | Phosphate + Xanthosine <=> Alpha-D-Ribose 1-phosphate + Xanthine | cytosol | 2.4.2.1 | WP_091631691.1 or WP_091631988.1 | -
Pyrimidine-nucleoside phosphorylase (uracil) | Phosphate + Uridine <=> Alpha-D-Ribose 1-phosphate + Uracil | cytosol | 2.4.2.3 | WP_091635622.1 | -
Uracil phosphoribosyltransferase | 5-Phospho-alpha-D-ribose 1-diphosphate + Uracil => Diphosphate + UMP | cytosol | 2.4.2.9 | WP_091633966.1 or WP_091634565.1 | -
5'-nucleotidase (UMP) | H2O + UMP => Phosphate + Uridine | cytosol | 3.1.3.5 | WP_091634344.1 or WP_091635295.1 | -
Uridine kinase  ATPUridine | ATP + Uridine => ADP + H+ + UMP | cytosol | 2.7.1.48 | WP_091635510.1 | -
UMP kinase | ATP + UMP <=> ADP + UDP | cytosol | 2.7.4.4 | WP_091631718.1 or WP_091632085.1 | -
Uridine kinase (GTP:Uridine) | GTP + Uridine => GDP + H+ + UMP | cytosol | 2.7.1.48 | WP_091635510.1 | -
Xanthine phosphoribosyltransferase | 5-Phospho-alpha-D-ribose 1-diphosphate + Xanthine => Diphosphate + Xanthosine 5'-phosphate | cytosol | 2.4.2.8 | WP_091633622.1 | -
5'-nucleotidase (XMP) | H2O + Xanthosine 5'-phosphate => Phosphate + Xanthosine | cytosol | 3.1.3.5 | WP_091634344.1 | -
Guanine phosphoribosyltransferase | Guanine + 5-Phospho-alpha-D-ribose 1-diphosphate => GMP + Diphosphate | cytosol | 2.4.2.8 | WP_091631801.1 or WP_091633671.1 | -
Guanylate kinase (GMP:ATP) | ATP + GMP <=> ADP + GDP | cytosol | 2.7.4.8 | WP_091631602.1 or WP_091633119.1 | -
5'-nucleotidase (GMP) | GMP + H2O => Guanosine + Phosphate | cytosol | 3.1.3.5 | WP_091634344.1 | -
Cytidylate kinase (CMP) | ATP + CMP <=> ADP + CDP | cytosol | 2.7.4.25 | WP_091631718.1 | -
Nucleoside-diphosphate kinase (ATP:CDP) | ATP + CDP <=> ADP + CTP | cytosol | 2.7.4.6 | WP_091633926.1 | -
Nucleoside-triphosphatase (CTP) | CTP + H2O => CDP + H+ + Phosphate | cytosol | 3.6.1.5 | WP_091631623.1 | -
Ribonucleoside-diphosphate reductase (CDP) | CDP + Reduced thioredoxin => DCDP + H2O + Oxidized thioredoxin | cytosol | 1.17.4.1 | WP_091632188.1 or (WP_091634324.1 and WP_091634395.1) | -
Cytidylate kinase (dCMP) | ATP + DCMP <=> ADP + DCDP | cytosol | 2.7.4.25 | WP_091631718.1 | -
Nucleoside-diphosphate kinase (ATP:dCDP) | ATP + DCDP <=> ADP + DCTP | cytosol | 2.7.4.6 | WP_091633926.1 | -
Nucleoside triphosphate pyrophosphorylase (dctp) | DCTP + H2O => DCMP + H+ + Diphosphate | cytosol | 3.6.1.65 | WP_091633657.1 | -
5'-nucleotidase (dCMP) | DCMP + H2O => Deoxycytidine + Phosphate | cytosol | 3.1.3.89 | WP_091634060.1 or WP_091634344.1 | -
Deoxycytidine deaminase | Deoxycytidine + H+ + H2O => Deoxyuridine + Ammonium | cytosol | 3.5.4.5 | WP_091636267.1 | -
Deoxyuridine kinase (ATP:Deoxyuridine) | ATP + Deoxyuridine => ADP + DUMP + H+ | cytosol | 2.7.1.21 | WP_091634572.1 | -
5'-nucleotidase (dUMP) | DUMP + H2O => Deoxyuridine + Phosphate | cytosol | 3.1.3.89 | WP_091634060.1 or WP_091634344.1 or WP_091635295.1 | -
Thymidylate synthase | DUMP + 5,10-Methylenetetrahydrofolate => 7,8-Dihydrofolate + DTMP | cytosol | 2.1.1.45 | WP_091631971.1 | -
DTMP kinase | ATP + DTMP <=> ADP + DTDP | cytosol | 2.7.4.9 | WP_091634342.1 | -
Nucleoside-diphosphate kinase (ATP:dTDP) | ATP + DTDP <=> ADP + DTTP | cytosol | 2.7.4.6 | WP_091633926.1 | -
Nucleoside triphosphate pyrophosphorylase (dttp) | DTTP + H2O => DTMP + H+ + Diphosphate | cytosol | 3.6.1.19 | WP_091633657.1 | -
5'-nucleotidase (dTMP) | DTMP + H2O => Phosphate + Thymidine | cytosol | 3.1.3.89 | WP_091634060.1 or WP_091634344.1 or WP_091635295.1 | -
Thymidine kinase (ATP:thymidine) | ATP + Thymidine => ADP + DTMP + H+ | cytosol | 2.7.1.21 | WP_091634572.1 | -
Uridylate kinase (dUMP) | ATP + DUMP <=> ADP + DUDP | cytosol | 2.7.4.9 | WP_091631718.1 or WP_091632085.1 or WP_091634342.1 | -
Nucleoside-diphosphate kinase (ATP:dUDP) | ATP + DUDP <=> ADP + DUTP | cytosol | 2.7.4.6 | WP_091633926.1 | -
DUTP diphosphatase | DUTP + H2O => DUMP + H+ + Diphosphate | cytosol | 3.6.1.23 | WP_091633805.1 | -
Nucleoside triphosphate pyrophosphorylase (ctp) | CTP + H2O => CMP + H+ + Diphosphate | cytosol | 3.6.1.8 | WP_091633657.1 | -
Ribonucleoside triphosphate reductase  CTP | CTP + Reduced thioredoxin => DCTP + H2O + Oxidized thioredoxin | cytosol | 1.17.4.2 | WP_091634322.1 or WP_091634536.1 | -
Diguanylate cyclase | 2 GTP => 2 Diphosphate + Cyclic diguanosine monophosphate | cytosol | - | WP_091632014.1 or WP_091632636.1 or WP_091632642.1 or WP_091632645.1 or WP_091632922.1 or WP_091633137.1 or WP_091633617.1 or WP_091635159.1 | -
GTP amine hydrolysis (spontaneous) | GTP + H+ + H2O => Ammonium + XTP | cytosol | - | none (spontaneous) | -
Nucleoside triphosphate pyrophosphorylase (xtp) | H2O + XTP => H+ + Diphosphate + Xanthosine 5'-phosphate | cytosol | 3.6.1.66 | WP_091632198.1 | -
Linear diguanylate phosphodiesterase | H2O + 5-Phosphoguanylyl(3->5)guanosine => 2 GMP + H+ | cytosol | - | - | -
Nucleoside-diphosphate kinase (ATP:GDP) | ATP + GDP <=> ADP + GTP | cytosol | 2.7.4.6 | WP_091633926.1 | -
Nucleoside-diphosphate kinase (ATP:UDP) | ATP + UDP <=> ADP + UTP | cytosol | 2.7.4.6 | WP_091633926.1 | -
Nucleoside triphosphate pyrophosphorylase (utp) | H2O + UTP => H+ + Diphosphate + UMP | cytosol | 3.6.1.8 | WP_091633657.1 | -
Ribonucleoside triphosphate reductase  UTP | Reduced thioredoxin + UTP => DUTP + H2O + Oxidized thioredoxin | cytosol | 1.17.4.2 | WP_091634322.1 or WP_091634536.1 | -
Nicotinate-nucleotide adenylyltransferase | ATP + H+ + Nicotinate D-ribonucleotide <=> Deamino-NAD+ + Diphosphate | cytosol | 2.7.7.18 | WP_091635123.1 | -
5'-nucleotidase (CMP) | CMP + H2O => Cytidine + Phosphate | cytosol | 3.1.3.91 | WP_091634344.1 | -
Cytidine deaminase | Cytidine + H+ + H2O => Ammonium + Uridine | cytosol | 3.5.4.5 | WP_091636267.1 | -
ATP:cytidine 5'-phosphotransferase | ATP + Cytidine => ADP + CMP + H+ | cytosol | 2.7.1.48 | WP_091635510.1 | -
Cytidine kinase (GTP) | Cytidine + GTP => CMP + GDP + H+ | cytosol | 2.7.1.48 | WP_091635510.1 | -
5'-nucleotidase (AMP) | AMP + H2O => Adenosine + Phosphate | cytosol | 3.1.3.5 | WP_091634344.1 | -
Adenosine kinase | Adenosine + ATP => ADP + AMP + H+ | cytosol | 2.7.1.74 | WP_091632804.1 | -
Nucleoside-triphosphatase (GTP) | GTP + H2O => GDP + H+ + Phosphate | cytosol | 3.6.5.6 | WP_091631623.1 | -
Nucleoside triphosphate pyrophosphorylase (gtp) | GTP + H2O => GMP + H+ + Diphosphate | cytosol | 3.6.1.8 | WP_091633657.1 | -
Nucleoside triphosphate pyrophosphorylase (atp) | ATP + H2O => AMP + H+ + Diphosphate | cytosol | 3.6.1.8 | WP_091633657.1 | -
Ribonucleoside-diphosphate reductase (ADP) | ADP + Reduced thioredoxin => DADP + H2O + Oxidized thioredoxin | cytosol | 1.17.4.1 | WP_091632188.1 | -
Deoxyadenylate kinase | ATP + DAMP <=> ADP + DADP | cytosol | 2.7.4.3 | WP_091632769.1 or WP_091635923.1 | -
Nucleoside-diphosphate kinase (ATP:dADP) | ATP + DADP <=> ADP + DATP | cytosol | 2.7.4.6 | WP_091633926.1 | -
DATP amine hydrolysis (spontaneous) | DATP + H+ + H2O => DITP + Ammonium | cytosol | - | none (spontaneous) | -
Nucleoside triphosphate pyrophosphorylase (ditp) | DITP + H2O => DIMP + H+ + Diphosphate | cytosol | 3.6.1.66 | WP_091632198.1 or WP_091633657.1 | -
5'-nucleotidase (dIMP) | DIMP + H2O => Deoxyinosine + Phosphate | cytosol | - | WP_091634060.1 | -
Nucleoside triphosphate pyrophosphorylase (datp) | DATP + H2O => DAMP + H+ + Diphosphate | cytosol | 3.6.1.19 | WP_091633657.1 | -
5'-nucleotidase (dAMP) | DAMP + H2O => Deoxyadenosine + Phosphate | cytosol | 3.1.3.89 | WP_091634060.1 or WP_091634344.1 | -
Ribonucleoside-diphosphate reductase (GDP) | GDP + Reduced thioredoxin => DGDP + H2O + Oxidized thioredoxin | cytosol | 1.17.4.1 | WP_091632188.1 or (WP_091634324.1 and WP_091634395.1) | -
Deoxyguanylate kinase (dGMP:ATP) | ATP + DGMP <=> ADP + DGDP | cytosol | 2.7.4.8 | WP_091631602.1 or WP_091633119.1 | -
Nucleoside-diphosphate kinase (ATP:dGDP) | ATP + DGDP <=> ADP + DGTP | cytosol | 2.7.4.6 | WP_091633926.1 | -
Nucleoside triphosphate pyrophosphorylase (dgtp) | DGTP + H2O => DGMP + H+ + Diphosphate | cytosol | 3.6.1.19 | WP_091633657.1 | -
5'-nucleotidase (dGMP) | DGMP + H2O => Deoxyguanosine + Phosphate | cytosol | 3.1.3.89 | WP_091634060.1 or WP_091634344.1 | -
Ribonucleoside-diphosphate reductase (UDP) | Reduced thioredoxin + UDP => DUDP + H2O + Oxidized thioredoxin | cytosol | 1.17.4.1 | WP_091632188.1 | -
Ribonucleoside triphosphate reductase  ATP | ATP + Reduced thioredoxin => DATP + H2O + Oxidized thioredoxin | cytosol | 1.17.4.2 | WP_091634322.1 or WP_091634536.1 | -
Ribonucleoside triphosphate reductase  GTP | GTP + Reduced thioredoxin => DGTP + H2O + Oxidized thioredoxin | cytosol | 1.17.4.2 | WP_091634322.1 or WP_091634536.1 | -